L-proline biosynthesis in Hapsidospora chrysogenum ATCC 11550

Class: Amino-acid biosynthesis. Proteins placed by automatic annotation (unreviewed entries).

Sub-pathway: L-glutamate 5-semialdehyde from L-glutamate
Step 2 of 2: glutamate-5-semialdehyde dehydrogenase (EC 1.2.1.41). Genes: ACRE_033510 (A0A086T948)
  L-glutamate 5-semialdehyde + phosphate + NADP(+) = L-glutamyl 5-phosphate + NADPH + H(+) [RHEA:19541]

Sub-pathway: L-glutamate 5-semialdehyde from L-ornithine
Step 1 of 1: ornithine aminotransferase (EC 2.6.1.13). Genes: ACRE_072280 (A0A086SY53)
  a 2-oxocarboxylate + L-ornithine = L-glutamate 5-semialdehyde + an L-alpha-amino acid [RHEA:13877]

Sub-pathway: L-proline from L-glutamate 5-semialdehyde
Step 1 of 1: pyrroline-5-carboxylate reductase (EC 1.5.1.2). Genes: ACRE_087120 (A0A086SU07), ACRE_001730 (A0A086THX7)
  L-proline + NADP(+) = (S)-1-pyrroline-5-carboxylate + NADPH + 2 H(+) [RHEA:14109]
